Phosphonate and phosphinate metabolism in Agathobaculum butyriciproducens (metagenomic species pangenome msp_0769)
Subsystem of Gut microbiome atlas model msp_0769, a genome-scale metabolic model of Agathobaculum butyriciproducens (metagenomic species pangenome msp_0769). It holds 3 reactions.
The model file names no subsystems; reactions are grouped by the subsystem or pathway that their identifiers have in BiGG, VMH, KEGG or MetaCyc, so a group may be only a fragment of its pathway.

reaction | equation | compartment | EC | gene rule | PMID
rxn00537: 2-Phosphonoacetaldehyde phosphonohydrolase | H2O + Phosphonoacetaldehyde -> Phosphate + Acetaldehyde | cytosol | 3.11.1.1 | - | -
rxn01885: CTP:choline-phosphate cytidylyltransferase | CTP + H+ + 2-Trimethylaminoethylphosphonate <-> PPi + CMP-2-trimethylaminoethylphosphonate | cytosol | 2.7.7.15 | - | -
rxn14043: acetyl-CoA:demethylphosphinothricin N-acetyltransferase | Acetyl-CoA + Demethylphosphinothricin <-> CoA + N-Adpt | cytosol | 2.3.1.-, 2.3.1.183 | - | -